UMP biosynthesis via de novo pathway in Prevotella amnii DNF00058

Class: Pyrimidine metabolism. Proteins placed by automatic annotation (unreviewed entries).

Sub-pathway: (S)-dihydroorotate from bicarbonate
Step 1 of 3: carbamoyl-phosphate synthase (glutamine-hydrolyzing) (EC 6.3.5.5); glutaminase (EC 3.5.1.2). Genes: carA (HMPREF9302_01150, A0A096B1F3)
  hydrogencarbonate + L-glutamine + 2 ATP + H2O = carbamoyl phosphate + L-glutamate + 2 ADP + phosphate + 2 H(+) [RHEA:18633]
  L-glutamine + H2O = L-glutamate + NH4(+) [RHEA:15889]
Step 2 of 3: aspartate carbamoyltransferase (EC 2.1.3.2). Genes: pyrB (HMPREF9302_09660, A0A096CZU8)
  carbamoyl phosphate + L-aspartate = N-carbamoyl-L-aspartate + phosphate + H(+) [RHEA:20013]

Sub-pathway: UMP from orotate
Step 1 of 2: orotate phosphoribosyltransferase (EC 2.4.2.10). Genes: pyrE (HMPREF9302_04185, A0A096B062)
  orotidine 5'-phosphate + diphosphate = orotate + 5-phospho-alpha-D-ribose 1-diphosphate [RHEA:10380]
Step 2 of 2: orotidine-5'-phosphate decarboxylase (EC 4.1.1.23). Genes: HMPREF9302_07515 (A0A096D1Q9)
  orotidine 5'-phosphate + H(+) = UMP + CO2 [RHEA:11596]

Not placed at a step:
Member. Genes: pyrD (HMPREF9302_00555, A0A096B393)
  (S)-dihydroorotate + A = orotate + AH2 [RHEA:18073]
